# Epstein-Barr virus infection - Mus pahari (shrew mouse)
KEGG pathway mpah05169
Organism: Mus pahari (shrew mouse) (Eukaryotes > Animals > Mammals > Rodents)
Projected from a reference pathway through KEGG orthologs, so not all of it need apply to this organism.
Class: Human Diseases > Infectious disease: viral

Epstein-Barr virus (EBV) is a gamma-herpes virus that widely infects human populations predominantly at an early age but remains mostly asymptomatic. EBV has been linked to a wide spectrum of human malignancies, including nasopharyngeal carcinoma and other hematologic cancers, like Hodgkin's lymphoma, Burkitt's lymphoma (BL), B-cell immunoblastic lymphoma in HIV patients, and posttransplant-associated lymphoproliferative diseases.  EBV has the unique ability to establish life-long latent infection in primary human B lymphocytes. During latent infection, EBV expresses a small subset of genes, including 6 nuclear antigens (EBNA-1, -2, -3A, -3B, -3C, and -LP), 3 latent membrane proteins (LMP-1, -2A, and -2B), 2 small noncoding RNAs (EBER-1 and 2). On the basis of these latent gene expression, three different latency patterns associated with the types of cancers are recognized.

## Interactions and regulation (reference wiring, genes placed by orthology)
Tlr2 activates Myd88.
Myd88 activates Irak4/Irak1.
Irak4/Irak1 activates Tab1/Tab2.
Nfkb1/Rela dissociates from Nfkbib/Nfkbia/Nfkbie.
Nfkb1/Rela induces expression of Tnf and Il6.
Fas activates Fadd.
Fadd activates Casp8.
Casp8 activates Casp3 and Bid.
Bid activates Bax/Bak1.
Bax/Bak1 indirectly activates 110316223 [CYC]/110317786 [CYC]/110332378 [CYC].
110316223 [CYC]/110317786 [CYC]/110332378 [CYC] activates Apaf1.
Apaf1 activates Casp9.
Casp9 activates Casp3.
Eif2ak2 activates Fadd.
Rigi activates Mavs.
Mavs activates the complex of Traf6 + Map3k7 + Tab1/Tab2 and Traf3.
The complex of Traf6 + Map3k7 + Tab1/Tab2 activates Chuk/Ikbkb/Ikbkg by phosphorylation.
Chuk/Ikbkb/Ikbkg phosphorylates Nfkbib/Nfkbia/Nfkbie.
Traf3 activates the complex of Tbk1 + Ikbke.
The complex of Tbk1 + Ikbke activates Irf7 and Irf3 by phosphorylation.
Irf3 induces expression of 110315179 [IFNA] group (110315179 [IFNA], 110315688 [IFNA], 110322994 [IFNA], 110323165 [IFNA], 110323303 [IFNA], 110323342 [IFNA], 110323382 [IFNA], 110323390 [IFNA], 110323408 [IFNA], 110323416 [IFNA], 110323424 [IFNA], 110323427 [IFNA]) and Ifnb1.
Irf7 induces expression of 110315179 [IFNA] group and Ifnb1.
Ifnb1 group (Ifnb1, 110315179 [IFNA], 110315688 [IFNA], 110322994 [IFNA], 110323165 [IFNA], 110323303 [IFNA], 110323342 [IFNA], 110323382 [IFNA], 110323390 [IFNA], 110323408 [IFNA], 110323416 [IFNA], 110323424 [IFNA], 110323427 [IFNA]) activates Ifnar1/Ifnar2.
Ifnar1/Ifnar2 activates Jak1 and Tyk2.
Jak1 activates the complex of Stat1 + Stat2 + Irf9.
The complex of Stat1 + Stat2 + Irf9 induces expression of Eif2ak2, Oas2 group (Oas2, Oas3, 110313137 [OAS], 110339082 [OAS], 110339083 [OAS], 110339085 [OAS], 110339086 [OAS], 110339087 [OAS], 110339088 [OAS]), Irf7, Cxcl10 and Isg15.
Tyk2 activates the complex of Stat1 + Stat2 + Irf9.
The complex of Tap1/Tap2 + Tapbp binds the complex of Pdia3 + Calr/110323460 [CALR].
The complex of Pdia3 + Calr/110323460 [CALR] binds 110314674 [MHC1] group (110314674 [MHC1], 110314692 [MHC1], 110314816 [MHC1], 110314822 [MHC1], 110314930 [MHC1], 110314994 [MHC1], 110315033 [MHC1], 110315071 [MHC1], 110315143 [MHC1], 110315275 [MHC1], 110315312 [MHC1], 110315373 [MHC1], 110315457 [MHC1], 110315468 [MHC1], 110315518 [MHC1], 110335754 [MHC1], 110335755 [MHC1], 110335756 [MHC1], 110335839 [MHC1], 110335840 [MHC1], 110335841 [MHC1], 110335989 [MHC1], 110336005 [MHC1], 110336006 [MHC1], 110336017 [MHC1], 110336104 [MHC1]).
110314674 [MHC1] group binds B2m.
The complex of Sin3a + Sap30l/Sap30 + Cirsr + Ncor2 + Hdac1/Hdac2 inhibits Rbpjl/Rbpj.
Rbpjl/Rbpj induces expression of Cr2, Hes1, Runx3 and Myc.
Usp7/110314512 [USP7] activates Tp53.
Tp53 induces expression of Cdkn1a, Gadd45a/Gadd45b/Gadd45g, Bax, Bak1, Ddb2 and Polk.
Traf3/Traf5 indirectly activates Pik3ca group (Pik3ca, Pik3cd, Pik3cb, Pik3r3, Pik3r1, Pik3r2) and Map3k14.
Map3k14 activates Chuk by phosphorylation.
Chuk activates Relb/Nfkb2 by phosphorylation.
Relb/Nfkb2 induces expression of Entpd8/Entpd1/Entpd3, Cd40, Cd44, Itgal, Icam1, Vim, Tnfaip3 and Bcl2.
Pik3ca group activates Phosphatidylinositol-3,4,5-trisphosphate.
Phosphatidylinositol-3,4,5-trisphosphate activates Akt2/Akt3/Akt1.
Nfkb1/Rela induces expression of Entpd8/Entpd1/Entpd3, Cd40, Cd44, Itgal, Icam1, Vim, Tnfaip3 and Bcl2.
Mdm2 inhibits Tp53 by ubiquitination.
Tradd indirectly activates Map3k14.
Tradd activates the complex of Traf6 + Tab1/Tab2 + Map3k7 and the complex of Traf2 + Ripk1.
The complex of Traf2 + Ripk1 activates Map2k3/Map2k6.
Map2k3/Map2k6 activates Mapk11 group (Mapk11, Mapk12, Mapk13, Mapk14) by phosphorylation.
Mapk11 group activates Jun by phosphorylation.
Jun induces expression of Entpd8/Entpd1/Entpd3, Cd40, Cd44, Itgal, Icam1, Vim, Tnfaip3 and Bcl2.
Map3k7 activates Chuk/Ikbkb/Ikbkg and Map2k4/Map2k7 by phosphorylation.
Map2k4/Map2k7 activates Mapk8/Mapk10/Mapk9 by phosphorylation.
Mapk8/Mapk10/Mapk9 activates Jun by phosphorylation.
Nedd4 inhibits Lyn and Syk by ubiquitination.
Syk activates Pik3ca group.
Pik3ca group activates Rac1.
Lyn activates Pik3ca group.
Jak3 activates the complex of Stat1 + Stat3.
Skp2 inhibits Cdkn1b by ubiquitination.
Cdkn1b inhibits the complex of Cdk4/Cdk6 + Ccnd1/Ccnd2/Ccnd3 and the complex of Cdk2 + Ccna2 group (Ccna2, Ccna1, Ccne1, Ccne2).
The complex of Cdk2 + Ccna2 group phosphorylates Rb1.
Rb1 dissociates from E2f1/E2f2/E2f3.
The complex of Cdk4/Cdk6 + Ccnd1/Ccnd2/Ccnd3 phosphorylates Rb1.
Cdkn1a inhibits the complex of Cdk4/Cdk6 + Ccnd1/Ccnd2/Ccnd3 and the complex of Cdk2 + Ccna2 group.
Skp2 activates Rb1 by ubiquitination.
Lyn activates the complex of Btk + Blnk.
Lyn indirectly activates Lyn.
The complex of Btk + Blnk activates Plcg2.
Plcg2 activates D-myo-Inositol 1,4,5-trisphosphate.
Syk activates the complex of Btk + Blnk.
Syk indirectly activates Syk.

## Genes
Pik3ca (110319750): phosphatidylinositol 4,5-bisphosphate 3-kinase catalytic subunit alpha isoform isoform X1 [K00922; EC 2.7.1.153]
Pik3cd (110323448): phosphatidylinositol 4,5-bisphosphate 3-kinase catalytic subunit delta isoform isoform X1 [K00922; EC 2.7.1.153]
Pik3cb (110327251): phosphatidylinositol 4,5-bisphosphate 3-kinase catalytic subunit beta isoform isoform X1 [K00922; EC 2.7.1.153]
Entpd8 (110319482): ectonucleoside triphosphate diphosphohydrolase 8 isoform X1 [K01510; EC 3.6.1.5]
Entpd1 (110326188): ectonucleoside triphosphate diphosphohydrolase 1 isoform X1 [K01510; EC 3.6.1.5]
Entpd3 (110328569): ectonucleoside triphosphate diphosphohydrolase 3 [K01510; EC 3.6.1.5]
Apaf1 (110326877): apoptotic protease-activating factor 1 isoform X1 [K02084]
Cdk4 (110326196): cyclin-dependent kinase 4 [K02089; EC 2.7.11.22]
Cdk6 (110316496): cyclin-dependent kinase 6 [K02091; EC 2.7.11.22]
Bax (110320030): apoptosis regulator BAX isoform X1 [K02159]
Bcl2 (110321591): apoptosis regulator Bcl-2 [K02161]
Casp3 (110336608): caspase-3 [K02187; EC 3.4.22.56]
Cdk2 (110327130): cyclin-dependent kinase 2 isoform X1 [K02206; EC 2.7.11.22]
Fadd (110333124): FAS-associated death domain protein [K02373]
Nfkb1 (110319789): nuclear factor NF-kappa-B p105 subunit isoform X1 [K02580]
Nfkbib (110325994): NF-kappa-B inhibitor beta [K02581]
Pik3r3 (110322865): phosphatidylinositol 3-kinase regulatory subunit gamma isoform X1 [K02649]
Pik3r1 (110328811): phosphatidylinositol 3-kinase regulatory subunit alpha isoform X1 [K02649]
Pik3r2 (110336420): phosphatidylinositol 3-kinase regulatory subunit beta [K02649]
Ripk1 (110333762): receptor-interacting serine/threonine-protein kinase 1 isoform X1 [K02861; EC 2.7.11.1]
Psmd2 (110329924): 26S proteasome non-ATPase regulatory subunit 2 isoform X1 [K03028]
Psmd14 (110318110): 26S proteasome non-ATPase regulatory subunit 14 [K03030]
Psmd8 (110323088): 26S proteasome non-ATPase regulatory subunit 8 [K03031]
Psmd1 (110321309): 26S proteasome non-ATPase regulatory subunit 1 isoform X1 [K03032]
Psmd3 (110332775): 26S proteasome non-ATPase regulatory subunit 3 [K03033]
Psmd12 (110331343): 26S proteasome non-ATPase regulatory subunit 12 isoform X1 [K03035]
Psmd11 (110331208): 26S proteasome non-ATPase regulatory subunit 11 [K03036]
Psmd6 (110325295): 26S proteasome non-ATPase regulatory subunit 6 isoform X1 [K03037]
Psmd7 (110337398): 26S proteasome non-ATPase regulatory subunit 7 [K03038]
Psmd13 (110319108): 26S proteasome non-ATPase regulatory subunit 13 isoform X1 [K03039]
Psmc2 (110317419): 26S protease regulatory subunit 7 [K03061]
Psmc1 (110324155): 26S protease regulatory subunit 4 isoform X1 [K03062]
Psmc4 (110317526): 26S protease regulatory subunit 6B isoform X1 [K03063]
Psmc6 (110325226): 26S protease regulatory subunit 10B [K03064]
Psmc3 (110317665): 26S protease regulatory subunit 6A [K03065]
Psmc5 (110331458): 26S protease regulatory subunit 8 [K03066]
Tnf (110335791): tumor necrosis factor isoform X1 [K03156]
Cd40 (110318846): tumor necrosis factor receptor superfamily member 5 isoform X1 [K03160]
Tradd (110337608): tumor necrosis factor receptor type 1-associated DEATH domain protein [K03171]
Traf2 (110318405): TNF receptor-associated factor 2 isoform X1 [K03173; EC 2.3.2.27]
Traf3 (110324559): TNF receptor-associated factor 3 isoform X1 [K03174]
Traf6 (110318382): TNF receptor-associated factor 6 [K03175; EC 2.3.2.27]
Polk (110329143): DNA polymerase kappa isoform X1 [K03511; EC 2.7.7.7]
Skp2 (110328844): S-phase kinase-associated protein 2 isoform X1 [K03875]
Cr2 (110321620): complement receptor type 2 [K04012]
Myc (110334656): myc proto-oncogene protein [K04377]
Fas (110332797): tumor necrosis factor receptor superfamily member 6 [K04390]
Rac1 (110339030): ras-related C3 botulinum toxin substrate 1 isoform X1 [K04392]
Casp8 (110321675): caspase-8 isoform X1 [K04398; EC 3.4.22.61]
Casp9 (110323338): caspase-9 isoform X1 [K04399; EC 3.4.22.62]
Gadd45a (110316550): growth arrest and DNA damage-inducible protein GADD45 alpha isoform X1 [K04402]
Gadd45b (110326839): growth arrest and DNA damage-inducible protein GADD45 beta [K04402]
Gadd45g (110333844): growth arrest and DNA damage-inducible protein GADD45 gamma [K04402]
Tab1 (110334874): TGF-beta-activated kinase 1 and MAP3K7-binding protein 1 isoform X1 [K04403]
Tab2 (110338176): LOW QUALITY PROTEIN: TGF-beta-activated kinase 1 and MAP3K7-binding protein 2 [K04404]
Map3k7 (110338656): mitogen-activated protein kinase kinase kinase 7 isoform X1 [K04427; EC 2.7.11.25]
Map2k4 (110331563): dual specificity mitogen-activated protein kinase kinase 4 isoform X1 [K04430; EC 2.7.12.2]
Map2k7 (110336400): dual specificity mitogen-activated protein kinase kinase 7 isoform X1 [K04431; EC 2.7.12.2]
Map2k3 (110331197): dual specificity mitogen-activated protein kinase kinase 3 [K04432; EC 2.7.12.2]
Map2k6 (110331335): dual specificity mitogen-activated protein kinase kinase 6 [K04433; EC 2.7.12.2]
Mapk8 (110325466): mitogen-activated protein kinase 8 isoform X1 [K04440; EC 2.7.11.24]
Mapk10 (110330449): mitogen-activated protein kinase 10 isoform X1 [K04440; EC 2.7.11.24]
Mapk9 (110332652): mitogen-activated protein kinase 9 isoform X1 [K04440; EC 2.7.11.24]
Mapk11 (110334495): mitogen-activated protein kinase 11 isoform X1 [K04441; EC 2.7.11.24]
Mapk12 (110334829): mitogen-activated protein kinase 12 isoform X1 [K04441; EC 2.7.11.24]
Mapk13 (110337896): mitogen-activated protein kinase 13 [K04441; EC 2.7.11.24]
Mapk14 (110337946): mitogen-activated protein kinase 14 isoform X1 [K04441; EC 2.7.11.24]
Jun (110323252): transcription factor AP-1 [K04448]
Tp53 (110331731): cellular tumor antigen p53 isoform X1 [K04451]
Akt2 (110317258): RAC-beta serine/threonine-protein kinase isoform X1 [K04456; EC 2.7.11.1]
Akt3 (110322284): RAC-gamma serine/threonine-protein kinase [K04456; EC 2.7.11.1]
Akt1 (110324386): RAC-alpha serine/threonine-protein kinase isoform X1 [K04456; EC 2.7.11.1]
Map3k14 (110332218): mitogen-activated protein kinase kinase kinase 14 [K04466; EC 2.7.11.25]
Chuk (110334538): inhibitor of nuclear factor kappa-B kinase subunit alpha [K04467; EC 2.7.11.10]
Nfkb2 (110317480): nuclear factor NF-kappa-B p100 subunit isoform X1 [K04469]
Ccnd1 (110322378): G1/S-specific cyclin-D1 [K04503]
Stat3 (110332765): signal transducer and activator of transcription 3 isoform X1 [K04692]
Irf9 (110325811): interferon regulatory factor 9 isoform X1 [K04693]
Bid (110316901): BH3-interacting domain death agonist [K04726]
Myd88 (110327862): myeloid differentiation primary response protein MyD88 [K04729]
Irak1 (110313647): interleukin-1 receptor-associated kinase 1 isoform X1 [K04730; EC 2.7.11.1]
Irak4 (110334455): interleukin-1 receptor-associated kinase 4 isoform X1 [K04733; EC 2.7.11.1]
Nfkbia (110324484): NF-kappa-B inhibitor alpha [K04734]
Rela (110317041): transcription factor p65 [K04735]
Ifnar1 (110329827): interferon alpha/beta receptor 1 [K05130]
Ifnar2 (110329735): interferon alpha/beta receptor 2 [K05131]
Il6 (110317140): interleukin-6 [K05405]
Tbk1 (110326206): serine/threonine-protein kinase TBK1 [K05410; EC 2.7.11.10]
Irf3 (110332836): interferon regulatory factor 3 isoform X1 [K05411]
110315179: interferon alpha-4-like [K05414]
110315688: interferon alpha-2-like [K05414]
110322994: interferon alpha-11-like [K05414]
110323165: interferon alpha-5 [K05414]
110323303: interferon alpha-1-like [K05414]
110323342: interferon alpha-1-like [K05414]
110323382: interferon alpha-12-like [K05414]
110323390: interferon alpha-5 [K05414]
110323408: interferon alpha-1-like [K05414]
110323416: interferon alpha-12-like [K05414]
110323424: interferon alpha-7-like [K05414]
110323427: interferon alpha-7-like [K05414]
Ifnb1 (110323346): interferon beta [K05415]
Tap1 (110335738): antigen peptide transporter 1 isoform X1 [K05653; EC 7.4.2.14]
Tap2 (110335586): antigen peptide transporter 2 [K05654; EC 7.4.2.14]
Itgal (110338926): integrin alpha-L isoform X1 [K05718]
Lyn (110338916): tyrosine-protein kinase Lyn isoform X1 [K05854; EC 2.7.10.2]
Syk (110333852): tyrosine-protein kinase SYK isoform X1 [K05855; EC 2.7.10.2]
Plcg2 (110337392): 1-phosphatidylinositol 4,5-bisphosphate phosphodiesterase gamma-2 [K05859; EC 3.1.4.11]
Nfkbie (110335809): NF-kappa-B inhibitor epsilon isoform X1 [K05872]
Rbpjl (110318094): recombining binding protein suppressor of hairless-like protein [K06053]
Rbpj (110330444): LOW QUALITY PROTEIN: recombining binding protein suppressor of hairless [K06053]
Hes1 (110329664): transcription factor HES-1 [K06054]
Snw1 (110324299): SNW domain-containing protein 1 [K06063]
Ncor2 (110312904): nuclear receptor corepressor 2 isoform X1 [K06065]
Cirsr (110317902): corepressor interacting with RBPJ 1 [K06066]
Hdac1 (110322864): histone deacetylase 1 [K06067; EC 3.5.1.98]
Hdac2 (110326229): histone deacetylase 2 [K06067; EC 3.5.1.98]
Cd44 (110317524): CD44 antigen isoform X1 [K06256]
Cd3d (110328514): T-cell surface glycoprotein CD3 delta chain [K06450]
Cd3e (110328560): T-cell surface glycoprotein CD3 epsilon chain [K06451]
Cd3g (110328470): T-cell surface glycoprotein CD3 gamma chain [K06452]
Cd247 (110322175): T-cell surface glycoprotein CD3 zeta chain isoform X1 [K06453]
Cd19 (110338459): B-lymphocyte antigen CD19 [K06465]
Icam1 (110327515): intercellular adhesion molecule 1 [K06490]
Rb1 (110325233): retinoblastoma-associated protein [K06618]
E2f3 (110333784): transcription factor E2F3 isoform X1 [K06620]
Cdkn1b (110316560): cyclin-dependent kinase inhibitor 1B [K06624]
Cdkn1a (110338236): cyclin-dependent kinase inhibitor 1 [K06625]
Ccne1 (110324083): G1/S-specific cyclin-E1 isoform X1 [K06626]
Ccne2 (110338930): G1/S-specific cyclin-E2 isoform X1 [K06626]
Ccna2 (110320068): cyclin-A2 [K06627]
Ccna1 (110320587): cyclin-A1 [K06627]
Mdm2 (110326473): E3 ubiquitin-protein ligase Mdm2 isoform X1 [K06643; EC 2.3.2.27]
Adrm1 (110318228): proteasomal ubiquitin receptor ADRM1 [K06691]
110319004: proteasomal ubiquitin receptor ADRM1-like [K06691]
110314674: MHC class I antigen [K06751]
110314692: MHC class I antigen [K06751]
110314816: MHC class I antigen [K06751]
110314822: MHC class I antigen [K06751]
110314930: MHC class I antigen [K06751]
110314994: MHC class I antigen [K06751]
110315033: MHC class I antigen [K06751]
110315071: MHC class I antigen [K06751]
110315143: MHC class I antigen [K06751]
110315275: MHC class I antigen [K06751]
110315312: MHC class I antigen [K06751]
110315373: MHC class I antigen [K06751]
110315457: MHC class I antigen [K06751]
110315468: MHC class I antigen [K06751]
110315518: MHC class I antigen [K06751]
110335754: MHC class I antigen [K06751]
110335755: MHC class I antigen [K06751]
110335756: MHC class I antigen [K06751]
110335839: MHC class I antigen [K06751]
110335840: MHC class I antigen [K06751]
110335841: MHC class I antigen [K06751]
110335989: MHC class I antigen [K06751]
110336005: MHC class I antigen [K06751]
110336006: MHC class I antigen [K06751]
110336017: MHC class I antigen [K06751]
110336104: MHC class I antigen [K06751]
110335433: MHC class II antigen [K06752]
110335519: MHC class II antigen [K06752]
110335565: MHC class II antigen [K06752]
110335584: MHC class II antigen [K06752]
110335630: MHC class II antigen [K06752]
110335686: MHC class II antigen [K06752]
110335782: MHC class II antigen [K06752]
110335853: MHC class II antigen [K06752]
110335947: MHC class II antigen [K06752]
Ikbkb (110336182): inhibitor of nuclear factor kappa-B kinase subunit beta isoform X1 [K07209; EC 2.7.11.10]
Ikbkg (110313464): NF-kappa-B essential modulator isoform X1 [K07210]
Ikbke (110321718): inhibitor of nuclear factor kappa-B kinase subunit epsilon isoform X1 [K07211; EC 2.7.11.10]
Btk (110313310): tyrosine-protein kinase BTK isoform X1 [K07370; EC 2.7.10.2]
Blnk (110333956): B-cell linker protein [K07371]
Vim (110317616): vimentin [K07606]
B2m (110318423): beta-2-microglobulin [K08055]
Pdia3 (110317720): protein disulfide-isomerase A3 [K08056; EC 5.3.4.1]
110323460: calreticulin-like isoform X1 [K08057]
Calr (110337259): calreticulin [K08057]
Tapbp (110335582): tapasin isoform X1 [K08058]
110316223: cytochrome c [K08738]
110317786: cytochrome c [K08738]
110332378: cytochrome c-like [K08738]
Relb (110336681): transcription factor RelB isoform X1 [K09253]
Runx3 (110323318): runt-related transcription factor 3 [K09279]
E2f2 (110323461): transcription factor E2F2 [K09389]
Irf7 (110333471): interferon regulatory factor 7 isoform X1 [K09447]
Traf5 (110322137): TNF receptor-associated factor 5 isoform X1 [K09849]
Ddb2 (110319597): DNA damage-binding protein 2 isoform X1 [K10140]
Ccnd2 (110315929): G1/S-specific cyclin-D2 [K10151]
Ccnd3 (110335402): G1/S-specific cyclin-D3 isoform X1 [K10152]
Tlr2 (110320724): toll-like receptor 2 [K10159]
Nedd4 (110327300): LOW QUALITY PROTEIN: E3 ubiquitin-protein ligase NEDD4 [K10591; EC 2.3.2.26]
110316786: uncharacterized protein LOC110316786 [K10785]
Sem1 (110317098): 26S proteasome complex subunit SEM1 [K10881]
Jak1 (110322912): tyrosine-protein kinase JAK1 [K11217; EC 2.7.10.2]
Jak3 (110337003): tyrosine-protein kinase JAK3 [K11218; EC 2.7.10.2]
Tyk2 (110327406): non-receptor tyrosine-protein kinase TYK2 isoform X1 [K11219; EC 2.7.10.2]
Stat1 (110321139): signal transducer and activator of transcription 1-alpha/beta [K11220]
Stat2 (110326622): signal transducer and activator of transcription 2 [K11221]
Sin3a (110328718): paired amphipathic helix protein Sin3a isoform X1 [K11644]
110314512: ubiquitin carboxyl-terminal hydrolase 7-like [K11838; EC 3.4.19.12]
Usp7 (110329340): ubiquitin carboxyl-terminal hydrolase 7 isoform X1 [K11838; EC 3.4.19.12]
Tnfaip3 (110338221): tumor necrosis factor alpha-induced protein 3 [K11859; EC 3.4.19.12]
Isg15 (110323809): ubiquitin cross-reactive protein [K12159]
Rigi (110338729): probable ATP-dependent RNA helicase DDX58 [K12646; EC 5.6.2.6]
Mavs (110318507): mitochondrial antiviral-signaling protein isoform X1 [K12648]
Cxcl10 (110330675): C-X-C motif chemokine 10 [K12671]
Bak1 (110338169): bcl-2 homologous antagonist/killer isoform X1 [K14021]
Oas2 (110313134): 2'-5'-oligoadenylate synthase 2 [K14216; EC 2.7.7.84]
Oas3 (110313135): 2'-5'-oligoadenylate synthase 3 [K14216; EC 2.7.7.84]
110313137: 2'-5'-oligoadenylate synthase 1A-like [K14216; EC 2.7.7.84]
110339082: inactive 2'-5'-oligoadenylate synthase 1B [K14216; EC 2.7.7.84]
110339083: 2'-5'-oligoadenylate synthase 1A-like isoform X1 [K14216; EC 2.7.7.84]
110339085: 2'-5'-oligoadenylate synthase 1A-like [K14216; EC 2.7.7.84]
110339086: 2'-5'-oligoadenylate synthase 1A-like [K14216; EC 2.7.7.84]
110339087: 2'-5'-oligoadenylate synthase 1A-like [K14216; EC 2.7.7.84]
110339088: LOW QUALITY PROTEIN: 2'-5'-oligoadenylate synthase 1A-like [K14216; EC 2.7.7.84]
Eif2ak2 (110335815): interferon-induced, double-stranded RNA-activated protein kinase [K16195; EC 2.7.11.1]
Bcl2l11 (110318278): bcl-2-like protein 11 isoform X1 [K16341]
E2f1 (110318578): transcription factor E2F1 [K17454]
Sap30l (110332035): histone deacetylase complex subunit SAP30 [K19202]
Sap30 (110336684): histone deacetylase complex subunit SAP30 [K19202]
Tapbpl (110316701): tapasin-related protein [K28445]
